Kifbp
Organism: Mus musculus (translated from human by orthology)
Identifier: Q6ZPU9
Protein name: KIF-binding protein

Regulation collected from pathway and interaction resources:
1. Atf3 (Cyclic AMP-dependent transcription factor ATF-3) induces transcription of Kifbp [TRRUST; PMID 19219066]
2. E2f4 (Transcription factor E2F4) represses transcription of Kifbp [ExTRI, HOCOMOCO, NTNU.Curated, PAZAR, TRRUST, DoRothEA confidence C; PMID 23593430]
3. E2f6 (Transcription factor E2F6) represses transcription of Kifbp [ExTRI, NTNU.Curated, TRRUST; PMID 23593430]
4. Nfkb1 (Nuclear factor NF-kappa-B p105 subunit) induces transcription of Kifbp [ExTRI, NTNU.Curated; PMID 18727915]
5. Binding partners, no direction known: Atxn2 [HPRD, SPIKE; PMID 16713569]; Cep76 [HPRD, SPIKE; PMID 16189514, 17145710]; Dok2 [HPRD, SPIKE; PMID 16189514, 16713569]; Dpep1 [HPRD, InnateDB, SPIKE; PMID 16189514, 16713569]; Hbp1 [HPRD, SPIKE; PMID 16713569]; Plekhf1 [HPRD, SPIKE; PMID 16189514, 16713569]; Rgr [HPRD, InnateDB, SPIKE; PMID 16189514, 16713569]; Zfp638 [HPRD, SPIKE; PMID 16189514, 16713569]; Zfp867 [HPRD, SPIKE; PMID 16189514, 16713569]